# Antifolate resistance - Ochotona curzoniae (black-lipped pika)
KEGG pathway ocz01523
Organism: Ochotona curzoniae (black-lipped pika) (Eukaryotes > Animals > Mammals > Lagomorpha)
Projected from a reference pathway through KEGG orthologs, so not all of it need apply to this organism.
Class: Human Diseases > Drug resistance: antineoplastic

Interactions and regulation (reference wiring, genes placed by orthology):
Talotrexin ammonium (USAN) inhibits DHFR.
Trimetrexate (USAN/INN) inhibits DHFR.
CHUK/IKBKB/IKBKG indirectly activates NFKB1/RELA.
NFKB1/RELA induces expression of TNF, IL1B and IL6.

Genes:
DHFR (121160297): dihydrofolate reductase [K00287; EC 1.5.1.3]
MTR (121147945): 5-methyltetrahydrofolate--homocysteine methyltransferase [K00548; EC 2.1.1.13]
SHMT1 (121152442): glycine hydroxymethyltransferase [K00600; EC 2.1.2.1]
SHMT2 (121158497): glycine hydroxymethyltransferase [K00600; EC 2.1.2.1]
ATIC (121160566): (RefSeq) bifunctional purine biosynthesis protein ATIC [K00602; EC 2.1.2.3, 3.5.4.10]
GGH (121165972): gamma-glutamyl hydrolase [K01307; EC 3.4.19.9]
FPGS (121172489): folylpolyglutamate synthase [K01930; EC 6.3.2.17]
NFKB1 (121146973): nuclear factor NF-kappa-B p105 subunit [K02580]
TNF (121161949): tumor necrosis factor superfamily, member 2 [K03156]
CHUK (121164243): inhibitor of nuclear factor kappa-B kinase subunit alpha [K04467; EC 2.7.11.10]
IL1B (121165081): interleukin 1 beta [K04519]
RELA (121150118): transcription factor p65 [K04735]
IL6 (121145860): interleukin-6 [K05405]
ABCC1 (121151640): ATP-binding cassette, subfamily C (CFTR/MRP), member 1 [K05665; EC 7.6.2.3]
ABCC3 (121169887): ATP-binding cassette, subfamily C (CFTR/MRP), member 3 [K05667]
ABCC5 (121171354): ATP-binding cassette, subfamily C (CFTR/MRP), member 5 [K05668]
ABCC4 (121163616): ATP-binding cassette, subfamily C (CFTR/MRP), member 4 [K05673]
ABCG2 (121147439): (RefSeq) broad substrate specificity ATP-binding cassette transporter ABCG2 [K05681]
IKBKB (121165528): inhibitor of nuclear factor kappa-B kinase subunit beta [K07209; EC 2.7.11.10]
IKBKG (121152523): inhibitor of nuclear factor kappa-B kinase subunit gamma [K07210]
GART (121156804): phosphoribosylamine--glycine ligase / phosphoribosylglycinamide formyltransferase / phosphoribosylformylglycinamidine cyclo-ligase [K11787; EC 6.3.4.13, 2.1.2.2, 6.3.3.1]
121145353: folate receptor alpha-like [K13649]
SLC19A1 (121160721): solute carrier family 19 (folate transporter), member 1 [K14609]
121167191: solute carrier family 19 (folate transporter), member 1 [K14609]
SLC46A1 (121169846): MFS transporter, PCFT/HCP family, solute carrier family 46 (folate transporter), member 1 [K14613]
MTHFR (121161501): methylenetetrahydrofolate reductase (NADPH) [K25004; EC 1.5.1.53]
